Complex: Predicted complex CHCHD2-FBXO33-FOXE3-GPATCH2L and others
Organism: Homo sapiens
Complex Portal accession: CPX-13647

Components:
TNFSF12 (Tumor necrosis factor ligand superfamily member 12, UniProt O43508)
HOXA9 (Homeobox protein Hox-A9, UniProt P31269)
FOXE3 (Forkhead box protein E3, UniProt Q13461)
HES1 (Transcription factor HES-1, UniProt Q14469)
FBXO33 (F-box only protein 33, UniProt Q7Z6M2)
HES6 (Transcription cofactor HES-6, UniProt Q96HZ4)
SP140L (Nuclear body protein SP140-like protein, UniProt Q9H930)
GPATCH2L (G patch domain-containing protein 2-like, UniProt Q9NWQ4)
KLF13 (Krueppel-like factor 13, UniProt Q9Y2Y9)
CHCHD2 (Coiled-coil-helix-coiled-coil-helix domain-containing protein 2, UniProt Q9Y6H1)

hu.MAP: huMAP3_11301.1
Evidence: machine learning method evidence used in automatic assertion (ECO:0008004)